CMP-3-deoxy-D-manno-octulosonate biosynthesis in Pseudomonas bijieensis

Class: Nucleotide-sugar biosynthesis. Proteins placed by automatic annotation (unreviewed entries).

Sub-pathway: CMP-3-deoxy-D-manno-octulosonate from 3-deoxy-D-manno-octulosonate and CTP
Step 1 of 1: 3-deoxy-manno-octulosonate cytidylyltransferase (EC 2.7.7.38). Genes: kdsB (GN234_26795, A0A6N1CKJ8)
  3-deoxy-alpha-D-manno-oct-2-ulosonate + CTP = CMP-3-deoxy-beta-D-manno-octulosonate + diphosphate [RHEA:23448]
